Pyridoxal 5'-phosphate biosynthesis in Myceligenerans xiligouense

Class: Cofactor biosynthesis. Proteins placed by automatic annotation (unreviewed entries).

Member: pyridoxal 5'-phosphate synthase (glutamine hydrolyzing) (EC 4.3.3.6). Genes: pdxS (EDD34_1693, A0A3N4ZJI6)
  aldehydo-D-ribose 5-phosphate + D-glyceraldehyde 3-phosphate + L-glutamine = pyridoxal 5'-phosphate + L-glutamate + phosphate + 3 H2O + H(+) [RHEA:31507]
Member: pyridoxal 5'-phosphate synthase (glutamine hydrolyzing) (EC 4.3.3.6); glutaminase (EC 3.5.1.2). Genes: pdxT (EDD34_1719, A0A3N4YRF4)
  aldehydo-D-ribose 5-phosphate + D-glyceraldehyde 3-phosphate + L-glutamine = pyridoxal 5'-phosphate + L-glutamate + phosphate + 3 H2O + H(+) [RHEA:31507]
  L-glutamine + H2O = L-glutamate + NH4(+) [RHEA:15889]
